polyisoprenoid biosynthesis

Organism: Oryza rufipogon
Source: OrufipogonCyc enzyme list, placed on PMN pathways by enzyme name (computationally predicted pathway/genome database)

Reactions in order:
1. geranyl diphosphate + 3-methylbut-3-en-1-yl diphosphate => (2E,6E)-farnesyl diphosphate + diphosphate (EC 2.5.1.10; FPPSYN-RXN)
   enzyme: farnesyl diphosphate synthase, encoded by ORUFI04G29660, ORUFI04G29680, ORUFI07G20790, ORUFI01G30970, ORUFI05G26130
2. (2E,6E)-farnesyl diphosphate + 3-methylbut-3-en-1-yl diphosphate => 2-cis,6-trans,10-trans-geranylgeranyl diphosphate + diphosphate (EC 2.5.1; RXN0-5180)
   no enzyme is linked to this step in the database
3. a di-trans, poly-cis-polyisoprenyl diphosphate + 3-methylbut-3-en-1-yl diphosphate => diphosphate + a di-trans, poly-cis-polyisoprenyl diphosphate (EC 2.5.1; UPPSYN-RXN)
   no enzyme is linked to this step in the database
   follows step 1
4. an all-trans-polyisoprenyl diphosphate + 3-methylbut-3-en-1-yl diphosphate => an all-trans-polyisoprenyl diphosphate + diphosphate (EC 2.5.1; OPPSYN-RXN)
   no enzyme is linked to this step in the database
   follows step 1

Genes (5): ORUFI04G29660, ORUFI04G29680, ORUFI07G20790, ORUFI01G30970, ORUFI05G26130

Identifier: PWYQT-4449
Pathway class: Cofactor, Carrier, and Vitamin Biosynthesis
Linked pathways: geranyl diphosphate -> geranyl diphosphate biosynthesis; all-trans-nonaprenyl diphosphate -> plastoquinol-9 biosynthesis I

Summary (from the reference record of this pathway):
General Information: Polyisoprenoid alcohols, such as polyisoprenols, are ubiquitous (even though they can be minor components) in membranes of most living organisms from bacteria, plants and mammals. They are hydrophobic linear polymers, consisting of up to twenty isoprene residues or a hundred carbon atoms (or many more in plants especially), linked head-to-tail, with a hydroxy group at one end (α-residue) and a hydrogen atom at the other (ω-end). In, polyprenols the α-residue has a double bond, which distinguishes them from the a dolichols (or dihydropolyprenols) where the double bond in the α-residue is hydroxylated. Polyisoprenoid alcohols are further differentiated by the geometrical configuration of the double bonds into three subgroups: (i) ω-di-trans-poly-cis-α, ω-tri-trans-poly-cis-α (rubber) (both subgroups are represented by the a cis,trans-polyisoprenyl diphosphate branch of this pathway), and ω-all-trans-α (an all-trans-polyisoprenyl diphosphate branch). For many years, it was assumed that polyprenols were only present in bacteria and plants, especially photosynthetic tissues, whereas dolichols were found in mammals or yeasts, but it is now known that dolichols can also occur at low levels in bacteria and plants and polyprenols in animal cells. Within a given species, components of one chain-length may predominate, but other homologues are usually present. The chain length of the main polyisoprenoid alcohols varies from 11 isoprene units in eubacteria, to 16 or 17 in Drosophila, 15 and 16 in yeasts, 19 in hamsters and 20 in pigs and humans. In plants, the range is from 8 to 22 units, but some species of plant have an additional class of polyprenols with up to 5000 units (rubbers [PMID 10803889]). In tissues, polyisoprenoid alcohols can be present in the free form, esterified with acetate or fatty acids, phosphorylated or monoglycosylated phosphorylated (various forms), depending on species and tissue. In Arabidopsis and many other higher plants, one of the most common trans-polyisoprenol is all-trans-nonaprenyl diphosphate, which contains nine isoprene units and is essential in the biosynthesis of plant quinones, such as ubiquinone-9 (UQ-9) and plastoquinone-9 (PQ-9) [PMID 12437513]. Plastoquinone and ubiquinone are known to be major prenylquinones in plants. Plastoquinone is essential for photosynthetic electron transfer in the chloroplast and ubiquinone is essential for respiratory electron transfer in the mitochondrion. Both quinones have the isoprenylated tail in the quinone structure moiety and the length of the prenyl side chain differs between species. Most plants possess nine or 10 units of the isoprenoid side chain of plastoquinone and ubiquinone: Arabidopsis contains PQ-9 and UQ-9. Two polyprenyl diphosphate synthases catalyzing this reaction have been identified in Arabidopsis (SPS1 and SPS2). SPS1 was shown to catalyze the formation of a range of polyprenyl diphosphate products when incubated in the presence of isopentenyl diphosphate and (2E,6E)-farnesyl diphosphate or geranylgeranyl diphosphate [PMID 15653808].
